UDP-N-acetyl-alpha-D-glucosamine biosynthesis in Janthinobacterium psychrotolerans

Class: Nucleotide-sugar biosynthesis. Proteins placed by automatic annotation (unreviewed entries).

Sub-pathway: UDP-N-acetyl-alpha-D-glucosamine from N-acetyl-alpha-D-glucosamine 1-phosphate
Step 1 of 1: UDP-N-acetylglucosamine diphosphorylase (EC 2.7.7.23); glucosamine-1-phosphate N-acetyltransferase (EC 2.3.1.157). Genes: glmU (ASR47_1010138, A0A1A7C5I3)
  N-acetyl-alpha-D-glucosamine 1-phosphate + UTP + H(+) = UDP-N-acetyl-alpha-D-glucosamine + diphosphate [RHEA:13509]
  alpha-D-glucosamine 1-phosphate + acetyl-CoA = N-acetyl-alpha-D-glucosamine 1-phosphate + CoA + H(+) [RHEA:13725]
